UMP biosynthesis via de novo pathway in Colletotrichum fructicola Nara gc5

Class: Pyrimidine metabolism. Proteins placed by automatic annotation (unreviewed entries).

Sub-pathway: (S)-dihydroorotate from bicarbonate
Step 2 of 3: aspartate carbamoyltransferase (EC 2.1.3.2); carbamoyl-phosphate synthase (glutamine-hydrolyzing) (EC 6.3.5.5); carbamoyl-phosphate synthase (ammonia) (EC 6.3.4.16); glutaminase (EC 3.5.1.2). Genes: pyrABCN (CGGC5_v005399, L2FEJ0)
  carbamoyl phosphate + L-aspartate = N-carbamoyl-L-aspartate + phosphate + H(+) [RHEA:20013]
  hydrogencarbonate + L-glutamine + 2 ATP + H2O = carbamoyl phosphate + L-glutamate + 2 ADP + phosphate + 2 H(+) [RHEA:18633]
  hydrogencarbonate + NH4(+) + 2 ATP = carbamoyl phosphate + 2 ADP + phosphate + 2 H(+) [RHEA:18029]
  L-glutamine + H2O = L-glutamate + NH4(+) [RHEA:15889]

Sub-pathway: UMP from orotate
Step 1 of 2: orotate phosphoribosyltransferase (EC 2.4.2.10). Genes: PYR1 (CGGC5_v003839, A0A7J6JE86)
  orotidine 5'-phosphate + diphosphate = orotate + 5-phospho-alpha-D-ribose 1-diphosphate [RHEA:10380]
Step 2 of 2: orotidine-5'-phosphate decarboxylase (EC 4.1.1.23). Genes: pyrG (CGGC5_v014522, L2F9X8)
  orotidine 5'-phosphate + H(+) = UMP + CO2 [RHEA:11596]

Not placed at a step:
Member: dihydroorotate oxidase (fumarate) (EC 1.3.98.1). Genes: CGGC5_v006012 (A0A7J6JEV2)
  (S)-dihydroorotate + fumarate = orotate + succinate [RHEA:30059]
Other members. Genes: ura3 (CGGC5_v009313, A0A7J6IY53), ura2 (CGGC5_v006061, A0A7J6J9I0)
